L-cysteine biosynthesis in Pelecanus crispus

Class: Amino-acid biosynthesis. Proteins placed by automatic annotation (unreviewed entries).

Sub-pathway: L-cysteine from L-homocysteine and L-serine
Step 1 of 2: cystathionine beta-synthase (EC 4.2.1.22). Genes: N334_03383 (A0A091SR44)
  L-homocysteine + L-serine = L,L-cystathionine + H2O [RHEA:10112]
Step 2 of 2: cystathionine gamma-lyase (EC 4.4.1.1); homocysteine desulfhydrase (EC 4.4.1.2). Genes: N334_03303 (A0A091T0S1)
  L,L-cystathionine + H2O = 2-oxobutanoate + L-cysteine + NH4(+) [RHEA:14005]
  L-homoserine = 2-oxobutanoate + NH4(+) [RHEA:24923]
  L-cysteine + H2O = hydrogen sulfide + pyruvate + NH4(+) + H(+) [RHEA:24931]
  L-homocysteine + H2O = 2-oxobutanoate + hydrogen sulfide + NH4(+) + H(+) [RHEA:14501]
  L-selenocystathionine + H2O = L-selenocysteine + 2-oxobutanoate + NH4(+) [RHEA:31151]
